A KEGG organism pathway
Organism: Xanthomonas phaseoli (Prokaryotes > Bacteria > other Gammaproteobacteria > Xanthomonas)
Projected from a reference pathway through KEGG orthologs, so not all of it need apply to this organism.

[Reactions]
  Feruloyl-CoA => 4-Hydroxy-3-methoxyphenyl-beta-hydroxypropanoyl-CoA. Feruloyl-CoA + H2O <=> 4-Hydroxy-3-methoxyphenyl-beta-hydroxypropanoyl-CoA (R05772, EC 4.1.2.61). Catalysed by feruloyl-CoA hydratase/lyase: XppCFBP6546P_07095 (XppCFBP6546_07095).
  4-Hydroxy-3-methoxyphenyl-beta-hydroxypropanoyl-CoA <=> 4-Hydroxy-3-methoxy-benzaldehyde + Acetyl-CoA (R05773, EC 4.1.2.61). Catalysed by feruloyl-CoA hydratase/lyase: XppCFBP6546P_07095.

[Compounds on the reference map, across all species]
Acetyl-CoA; Phosphoenolpyruvate; L-Tryptophan; L-Phenylalanine; Malonyl-CoA; Anthranilate; Benzoate; Cholesterol; p-Coumaroyl-CoA; Chorismate; Prephenate; Caffeoyl-CoA; Feruloyl-CoA; trans-Cinnamate; Shikimate; 2-Methylpropanoyl-CoA; Squalene; 4-Hydroxy-3-methoxy-benzaldehyde; Salicylate; (S)-2,3-Epoxysqualene; Caffeate; Ferulate; Ephedrine; Camptothecin; (+)-(1S,2S)-Pseudoephedrine; N-Methylanthranilate; 3-alpha(S)-Strictosidine; (R)-2-Methylimino-1-phenylpropan-1-ol; N-Acetylanthranilate; Cinchonine; Solanidine; Capsaicin; 4-Hydroxy-3-methoxyphenyl-beta-hydroxypropanoyl-CoA; D-Cathine; Cathinone; Euphol; Hopane-29-acetate; Azadirachtin A; Cucurbitacin B; Cucurbitacin C; Cucurbitacin D; Cucurbitacin E; Cucurbitacin I; Acronycine; Dictamnine; Melicopicine; Peganine; Rutacridone; Skimmianine; Solanine; Tomatidine; Tomatine; Cinchonidine; N-Methylanthraniloyl-CoA; 1,3-Dihydroxy-N-methylacridone; Vanillylamine; 4-Hydroxy-2-quinolone; (-)-Norephedrine; Platydesmine; Pumiloside; Strictosamide; Deoxypumiloside; Cinchoninone; Cinchonamine; Corynantheal; Pyruvophenone; 8-Methyl-6-nonenoic acid; Cucurbitadienol; 11-Oxocucurbitadienol; (6E)-8-Methylnon-6-enoyl-CoA; 19-Hydroxycucurbitadienol; 19,25-Dihydroxycucurbitadienol; Deacetylcucurbitacin C; 11-Carbonyl-20beta-hydroxycucurbitadienol; 11-Carbonyl-2beta,20beta-dihydroxycucurbitadienol; 22-Hydroxycholesterol; 22,26-Dihydroxycholesterol; 16alpha,22,26-Trihydroxycholesterol

This pathway is Biosynthesis of various alkaloids - Xanthomonas phaseoli.
KEGG pathway xph00996
Class: Metabolism > Biosynthesis of other secondary metabolites

[Related pathways]
  Glycolysis / Gluconeogenesis; Phenylalanine, tyrosine and tryptophan biosynthesis
